Organism: Rickettsia prowazekii Madrid E, genome GCF_000195735.1 (Alphaproteobacteria); 2 of 6 orthologous groups of one pathway present.

- PpsA, Phosphoenolpyruvate synthase/pyruvate phosphate dikinase (COG0574; EC 2.7.9.1;EC 2.7.9.2): RP_RS02485 (WP_004597734.1, 880 aa)
- SuhB, Archaeal fructose-1,6-bisphosphatase (COG0483; EC 3.1.3.11): RP_RS01215 (WP_004598535.1, 245 aa)
Not found in this genome: PckA (COG1866), PckG (COG1274), Fbp (COG0158), FbpC (COG3855)

Pathway or system: Gluconeogenesis.
